Organism: Heliomicrobium gestii. Proteins placed by automatic annotation (unreviewed entries).

Sub-pathway: ppGpp from GTP
Step 1 of 2: GTP diphosphokinase (EC 2.7.6.5). Genes: GTO89_15290 (A0A845LJ16)
  GTP + ATP = guanosine 3'-diphosphate 5'-triphosphate + AMP [RHEA:22088]

Not placed at a step:
Other members. Genes: GTO89_05490 (A0A845LG84)

Pathway: ppGpp biosynthesis (purine metabolism) in Heliomicrobium gestii.
